Glutathione metabolism - Candida orthopsilosis
KEGG pathway cot00480
Organism: Candida orthopsilosis (Eukaryotes > Fungi > Ascomycetes > Pichiomycetes)
Genes are placed on KEGG's reference pathway by orthology. The organism may not use every step.
Class: Metabolism > Metabolism of other amino acids

[Glutathione biosynthesis, glutamate => glutathione (module M00118, partly present)]
1. L-Glutamate => gamma-L-Glutamyl-L-cysteine. ATP + L-Glutamate + L-Cysteine <=> ADP + Orthophosphate + gamma-L-Glutamyl-L-cysteine (R00894, EC 6.3.2.2). Catalysed by glutamate---cysteine ligase catalytic subunit: CORT_0A07680.
2. gamma-L-Glutamyl-L-cysteine => Glutathione. ATP + gamma-L-Glutamyl-L-cysteine + Glycine <=> ADP + Orthophosphate + Glutathione (R00497, EC 6.3.2.3). Catalysed by glutathione synthase: CORT_0G02320.

[Further reactions]
* 5-Oxoproline => L-Glutamate. ATP + 5-Oxoproline + 2 H2O <=> ADP + Orthophosphate + L-Glutamate (R00251, EC 3.5.2.9). Catalysed by 5-oxoprolinase (ATP-hydrolysing): CORT_0A11520.
* NADPH + Glutathione disulfide => NADP+ + Glutathione. 2 Glutathione + NADP+ <=> Glutathione disulfide + NADPH + H+ (R00115, EC 1.8.1.7). Catalysed by glutathione reductase (NADPH): CORT_0B01820.
* Glutathione => Cys-Gly + L-Glutamate. Glutathione + H2O <=> Cys-Gly + L-Glutamate (R00494, EC 3.4.19.13). Catalysed by gamma-glutamyltranspeptidase / glutathione hydrolase: CORT_0B11520, CORT_0E03460.
* Cys-Gly => Glycine + L-Cysteine. Cys-Gly + H2O <=> L-Cysteine + Glycine (R00899, EC 3.4.13.-). Catalysed by Cys-Gly metallodipeptidase DUG1: CORT_0F01080.
* Glutathione + L-Amino acid => (5-L-Glutamyl)-L-amino acid + Cys-Gly. Glutathione + L-Amino acid <=> Cys-Gly + (5-L-Glutamyl)-L-amino acid (R01262, EC 2.3.2.2). Catalysed by gamma-glutamyltranspeptidase / glutathione hydrolase: CORT_0B11520, CORT_0E03460.
* RX + Glutathione => R-S-Glutathione. RX + Glutathione <=> Halide + R-S-Glutathione (R03522, EC 2.5.1.18). Catalysed by glutathione S-transferase: CORT_0B05260, CORT_0C02230, CORT_0C02240, CORT_0C02250, CORT_0C02260, CORT_0D04730; glutathione dehydrogenase/transferase: CORT_0A01520.
* R-S-Glutathione => R-S-Cysteinylglycine + L-Glutamate. R-S-Glutathione + H2O <=> R-S-Cysteinylglycine + L-Glutamate (R03916, EC 2.3.2.2). Catalysed by gamma-glutamyltranspeptidase / glutathione hydrolase: CORT_0B11520, CORT_0E03460.
* R-S-Cysteinylglycine => S-Substituted L-cysteine + Glycine. R-S-Cysteinylglycine + H2O <=> S-Substituted L-cysteine + Glycine (R04951, EC 3.4.13.-). Catalysed by Cys-Gly metallodipeptidase DUG1: CORT_0F01080.
* Glutathione <=> Cys-Gly + 5-Oxoproline (R11861, EC 4.3.2.7). Catalysed by glutathione-specific gamma-glutamylcyclotransferase: CORT_0E02340.
* Glutathione => Glutathione disulfide. 2 Glutathione + ROOH <=> Glutathione disulfide + H2O + ROH (R12578, EC 1.11.1.27). Catalysed by glutaredoxin/glutathione-dependent peroxiredoxin: CORT_0H01910.
* Spermidine => Spermine. S-Adenosylmethioninamine + Spermidine <=> 5'-Methylthioadenosine + Spermine (R02869, EC 2.5.1.22). Catalysed by spermine synthase: CORT_0D02780.
* Tryparedoxin => Tryparedoxin disulfide. 2'-Deoxyribonucleoside diphosphate + Tryparedoxin disulfide + H2O <=> Ribonucleoside diphosphate + Tryparedoxin (R08363, EC 1.17.4.1). Catalysed by ribonucleoside-diphosphate reductase subunit M1: CORT_0A11030, CORT_0D04620; ribonucleoside-diphosphate reductase subunit M2: CORT_0A11500.
* Trypanothione => Trypanothione disulfide. 2'-Deoxyribonucleoside diphosphate + Trypanothione disulfide + H2O <=> Ribonucleoside diphosphate + Trypanothione (R08364, EC 1.17.4.1). Catalysed by ribonucleoside-diphosphate reductase subunit M1: CORT_0A11030, CORT_0D04620; ribonucleoside-diphosphate reductase subunit M2: CORT_0A11500.
* NADP+ => NADPH. Isocitrate + NADP+ <=> 2-Oxoglutarate + CO2 + NADPH + H+ (R00267, EC 1.1.1.42). Catalysed by isocitrate dehydrogenase: CORT_0A01310, CORT_0A09170.
* NADP+ => NADPH. 6-Phospho-D-gluconate + NADP+ <=> D-Ribulose 5-phosphate + CO2 + NADPH + H+ (R01528, EC 1.1.1.44). Catalysed by 6-phosphogluconate dehydrogenase: CORT_0D03630.
* NADP+ => NADPH. beta-D-Glucose 6-phosphate + NADP+ <=> D-Glucono-1,5-lactone 6-phosphate + NADPH + H+ (R02736, EC 1.1.1.363, 1.1.1.49). Catalysed by glucose-6-phosphate 1-dehydrogenase: CORT_0A05410.
* L-Ornithine => Putrescine. L-Ornithine <=> Putrescine + CO2 (R00670, EC 4.1.1.17). Catalysed by ornithine decarboxylase: CORT_0B11320.
* Putrescine => Spermidine. S-Adenosylmethioninamine + Putrescine <=> 5'-Methylthioadenosine + Spermidine (R01920, EC 2.5.1.16). Catalysed by spermidine synthase: CORT_0C06150.
* Cadaverine => Aminopropylcadaverine. S-Adenosylmethioninamine + Cadaverine <=> 5'-Methylthioadenosine + Aminopropylcadaverine (R08359, EC 2.5.1.16). Catalysed by spermidine synthase: CORT_0C06150.
